EMBL GEMs Demequina salsinemoris NBRC 105323: Alanine and Aspartate Metabolism
Organism: Demequina salsinemoris NBRC 105323
7 reactions and 8 genes.
The model file names no subsystems; reactions are grouped by the subsystem or pathway that their identifiers have in BiGG, VMH, KEGG or MetaCyc, so a group may be only a fragment of its pathway.

reaction | equation | compartment | EC | gene rule | PMID
ALAR: Alanine racemase | L-Alanine <-> D-Alanine | cytosol | 5.1.1.1 | WP_062200791.1 | -
DAAD: D-Amino acid dehydrogenase | D-Alanine + FAD + H2O -> FADH2 + Ammonium + Pyruvate | cytosol | 1.4.99.1 | WP_062205266.1 | -
ALATA_L: L-alanine transaminase | 2-Oxoglutarate + L-Alanine <-> L-Glutamate + Pyruvate | cytosol | 2.6.1.2 | WP_062200732.1 | -
ASPTA: Aspartate transaminase | 2-Oxoglutarate + L-Aspartate <-> L-Glutamate + Oxaloacetate | cytosol | 2.6.1.1 | WP_062200712.1 or WP_062200732.1 or WP_062202013.1 or WP_062203416.1 | -
ASNN: L-asparaginase | L-Asparagine + H2O -> L-Aspartate + Ammonium | cytosol | 3.5.1.38 | WP_062205176.1 | -
ASPO1: L-aspartate oxidase | L-Aspartate + H2O + O2 -> Hydrogen peroxide + Ammonium + Oxaloacetate | cytosol | 1.4.3.2 | WP_062203796.1 | -
ASNNpp: L-asparaginase | L-Asparagine + H2O -> L-Aspartate + Ammonium | periplasm | 3.5.1.38 | WP_062205176.1 | -